TCA cycle in Oceanicoccus sagamiensis NBRC 107125

Genome GCF_002117105.1 (Gammaproteobacteria); 13 of 16 orthologous groups present.

- GltA, Citrate synthase (COG0372; EC 2.3.3.16): BST96_RS19700 (WP_085760329.1, 428 aa)
  oxaloacetate + acetyl-CoA + H2O = citrate + CoA + H(+)
- AcnB, Aconitase B (COG1049; EC 4.2.1.3): BST96_RS18525 (WP_085760116.1, 933 aa)
  citrate = D-threo-isocitrate
- Icd, Isocitrate dehydrogenase (COG0538; EC 1.1.1.42): BST96_RS17730 (WP_085759979.1, 420 aa)
  D-threo-isocitrate + NADP(+) = 2-oxoglutarate + CO2 + NADPH
- IcdM, Isocitrate dehydrogenase (COG2838; EC 1.1.1.42): BST96_RS17735 (WP_085759980.1, 742 aa)
  D-threo-isocitrate + NADP(+) = 2-oxoglutarate + CO2 + NADPH
- LeuB, Isocitrate dehydrogenase (COG0473; EC 1.1.1.42): BST96_RS06695 (WP_085757951.1, 353 aa), BST96_RS18605 (WP_085760130.1, 359 aa)
  D-threo-isocitrate + NADP(+) = 2-oxoglutarate + CO2 + NADPH
- SucA, 2-oxoglutarate dehydrogenase complex, dehydrogenase (E1) component (COG0567; EC 1.2.4.2): BST96_RS19675 (WP_157118023.1, 944 aa)
  N(6)-[(R)-lipoyl]-L-lysyl-[protein] + 2-oxoglutarate + H(+) = N(6)-[(R)-S(8)-succinyldihydrolipoyl]-L-lysyl-[protein] + CO2
- SucD, Succinyl-CoA synthetase, alpha subunit (COG0074; EC 6.2.1.5): BST96_RS19655 (WP_085760322.1, 290 aa)
  succinate + ATP + CoA = succinyl-CoA + ADP + phosphate
- SucC, Succinyl-CoA synthetase, beta subunit (COG0045; EC 6.2.1.5): BST96_RS19660 (WP_085760323.1, 388 aa)
  succinate + ATP + CoA = succinyl-CoA + ADP + phosphate
- SdhA, Succinate dehydrogenase, flavoprotein subunit (COG1053; EC 1.3.5.1): BST96_RS19685 (WP_206045481.1, 590 aa)
  a quinone + succinate = fumarate + a quinol
- SdhB/FrdB, Succinate dehydrogenase, Fe-S protein subunit (COG0479; EC 1.3.5.1): BST96_RS19680 (WP_085760326.1, 235 aa)
  a quinone + succinate = fumarate + a quinol
- TtdA, Fumarate hydratase class I, N-terminal domain (COG1951; EC 4.2.1.2): BST96_RS01270 (WP_085756944.1, 505 aa)
  (S)-malate = fumarate + H2O
- FumA, Fumarate hydratase class I, C-terminal domain (COG1838; EC 4.2.1.2): BST96_RS01270 (WP_085756944.1, 505 aa)
  (S)-malate = fumarate + H2O
- Mdh, Malate dehydrogenase (COG0039; EC 1.1.1.37): BST96_RS15510 (WP_085759576.1, 326 aa)
  (S)-malate + NAD(+) = oxaloacetate + NADH + H(+)
Not found in this genome: AcnA (COG1048), FumC (COG0114), AllD (COG2055)
